# Photosynthesis > photophosphorylation > cytochrome b6/f complex > apocytochrome b component PetB

Organism: Oryza sativa ssp. indica
Source: MapMan bin assignment (PLAZA 5.0)

Genes assigned to this bin (1):
- OsR498G0612784100.01

Identifier: 1.1.2.2
Parent bin: Photosynthesis > photophosphorylation > cytochrome b6/f complex
